Reactive oxygen species (ROS) homeostasis

Organism: Avena sativa
Source: Plant Reactome R-ASA-9607141

Inferred computationally, by protein orthology, from the curated rice pathway; names of forms and residue numbers follow that pathway's proteins.

Parent pathway: Detoxification; Root angle formation: elongation and curvature response
Contains the pathways:
- Generation of superoxide radicals
- Removal of superoxide radicals

Members (sub-pathways included) (37): AVESA.00001b.r3.1Ag0001801, AVESA.00001b.r3.1Ag0003323, AVESA.00001b.r3.1Dg0001826, AVESA.00001b.r3.2Ag0000840, AVESA.00001b.r3.2Cg0001541, AVESA.00001b.r3.2Dg0003395, AVESA.00001b.r3.3Ag0002223, AVESA.00001b.r3.3Cg0002487, AVESA.00001b.r3.3Cg0002833, AVESA.00001b.r3.3Dg0001775, AVESA.00001b.r3.4Cg0000422, AVESA.00001b.r3.4Cg0001968, AVESA.00001b.r3.4Cg0003307, AVESA.00001b.r3.5Ag0000469, AVESA.00001b.r3.5Ag0001355, AVESA.00001b.r3.5Ag0002540, AVESA.00001b.r3.5Cg0000255, AVESA.00001b.r3.5Cg0000335, AVESA.00001b.r3.5Cg0000799, AVESA.00001b.r3.5Cg0000900, AVESA.00001b.r3.5Cg0002152, AVESA.00001b.r3.5Cg0003185, AVESA.00001b.r3.5Dg0000071, AVESA.00001b.r3.5Dg0000951, AVESA.00001b.r3.5Dg0001060, AVESA.00001b.r3.5Dg0002069, AVESA.00001b.r3.5Dg0002862, AVESA.00001b.r3.6Ag0001047, AVESA.00001b.r3.6Ag0002776, AVESA.00001b.r3.6Dg0000736, AVESA.00001b.r3.7Ag0000761, AVESA.00001b.r3.7Ag0001737, AVESA.00001b.r3.7Ag0001801, AVESA.00001b.r3.7Dg0000717, AVESA.00001b.r3.7Dg0000752, AVESA.00001b.r3.7Dg0001650, AVESA.00001b.r3.7Dg0003384
Oryza sativa Japonica Group genes: CPK13, CPK5, RBOHE, RBOHF